L-sorbose degradation

Organism: Escherichia coli Nissle 1917
Source: ECOL316435-WGSCyc 22.0 (computationally predicted pathway/genome database)

Identifier: P302-PWY
Synonyms: L-sorbose metabolism
Pathway class: Sugars Degradation
Linked pathways: D-fructose 6-phosphate -> glycolysis II (from fructose 6-phosphate); L-sorbose 1-phosphate -> transport of L-sorbose
Evidence: computational

Reaction steps:
1. NAD(P)H + L-sorbose 1-phosphate + H+ => NAD(P)+ + D-sorbitol-6-phosphate (EC 1.1.1; R262-RXN)
   enzyme: L-sorbose 1-phosphate reductase, encoded by GNBM-3847
2. D-sorbitol-6-phosphate + NAD+ => H+ + D-fructose 6-phosphate + NADH (EC 1.1.1.140; SORB6PDEHYDROG-RXN)
   enzyme: Sorbitol-6-phosphate 2-dehydrogenase, encoded by GNBM-3842, GNBM-3988
3. keto-D-fructose 6-phosphate <=> D-fructose 6-phosphate (RXN-14812; spontaneous)

Genes (3): GNBM-3847, GNBM-3842, GNBM-3988
